Organism: Alternaria atra. Proteins placed by automatic annotation (unreviewed entries).

Sub-pathway: L-arginine from L-ornithine and carbamoyl phosphate
Step 3 of 3: argininosuccinate lyase (EC 4.3.2.1). Genes: ALTATR162_LOCUS4267 (A0A8J2HZK5)
  2-(N(omega)-L-arginino)succinate = fumarate + L-arginine [RHEA:24020]

Sub-pathway: N(2)-acetyl-L-ornithine from L-glutamate
Step 1 of 4: amino-acid N-acetyltransferase (EC 2.3.1.1). Genes: ALTATR162_LOCUS2331 (A0A8J2HYC2)
  L-glutamate + acetyl-CoA = N-acetyl-L-glutamate + CoA + H(+) [RHEA:24292]
Step 1 of 4: amino-acid N-acetyltransferase (EC 2.3.1.1); glutamate N-acetyltransferase (EC 2.3.1.35). Genes: ALTATR162_LOCUS10607 (A0A8J2I4E1)
  L-glutamate + acetyl-CoA = N-acetyl-L-glutamate + CoA + H(+) [RHEA:24292]
  N(2)-acetyl-L-ornithine + L-glutamate = N-acetyl-L-glutamate + L-ornithine [RHEA:15349]
Step 2 of 4: acetylglutamate kinase (EC 2.7.2.8). Genes: ALTATR162_LOCUS3690 (A0A8J2N4F7)
  N-acetyl-L-glutamate + ATP = N-acetyl-L-glutamyl 5-phosphate + ADP [RHEA:14629]

Not placed at a step:
Other members. Genes: ALTATR162_LOCUS1094 (A0A8J2HT49), ALTATR162_LOCUS4212 (A0A8J2N0Q7)

Pathway: L-arginine biosynthesis (amino-acid biosynthesis) in Alternaria atra.
